# Cytoskeleton in muscle cells - Anopheles maculipalpis
KEGG pathway amap04820
Organism: Anopheles maculipalpis (Eukaryotes > Animals > Insects > Diptera)
Derived from the reference map by orthology, which does not show that the pathway is active here.
Only part of this genome's gene assignments is listed here.
Class: Cellular Processes > Cell motility

## Genes
- 126568623: AMP deaminase 2 isoform X1 [K01490; EC 3.5.4.6]
- Atpalpha (126556906): sodium/potassium-transporting ATPase subunit alpha isoform X1 [K01539; EC 7.2.2.13]
- 126565031: sodium/potassium-transporting ATPase subunit beta-2-like [K01540]
- Eno (126564716): enolase [K01689; EC 4.2.1.11]
- DAAM (126556764): dishevelled associated activator of morphogenesis [K04512]
- Tsp (126556889): thrombospondin 2/3/4/5 [K04659]
- wb (126565760): laminin, alpha 1/2 [K05637]
- Vinc (126561548): vinculin [K05700]
- mys (126568320): integrin beta 1 [K05719]
- alpha-Spec (126561263): spectrin alpha, non-erythrocytic (fodrin) [K06114]
- beta-Spec (126568744): spectrin beta chain isoform X1 [K06115]
- Col4a1 (126563776): collagen alpha-1(IV) chain [K06237]
- Dg (126563527): dystroglycan 1 [K06265]
- rhea (126561248): talin [K06271]
- mew (126565479): integrin alpha 7 [K06583]
- 126563874: nidogen (entactin) [K06826]
- 126563734: ankyrin-2 [K09255]
- Mlp60A (126568167): cysteine and glycine-rich protein [K09377]
- zip (126561300): myosin heavy chain 9/10/11/14 [K10352]
- cpa (126562737): F-actin-capping protein subunit alpha [K10364]
- cpb (126565207): F-actin-capping protein subunit beta [K10365]
- tmod (126557674): tropomodulin [K10370]
- wupA (126560614): troponin I, cardiac muscle [K12044]
- TpnT (126558336): troponin T, fast skeletal muscle [K12046]
- 126557101: delta-sarcoglycan [K12563]
- Scgbeta (126560108): beta-sarcoglycan [K12566]
- 126561384: titin-like [K12567; EC 2.7.11.1]
- 126567452: fibulin 1/2 [K17307]
- Mhc (126563763): myosin heavy chain 6/7 [K17751]
- LBR (126557294): lamin-B receptor [K19532; EC 1.3.1.70]
- 126557024: collagen type III alpha [K19720]
- 126557704: PDZ and LIM domain protein 5/6/7 [K19867]
- Frl (126561467): formic-like protein [K23957]
- form3 (126556636): inverted formin-2 [K23958]
- Syn1 (126567981): beta-syntrophin [K24064]
- Scgalpha (126562243): epsilon-sarcoglycan [K27061]
- Tmem43 (126562475): transmembrane protein 43 [K27488]
